Sulfur metabolism - Cedecea neteri SSMD04
KEGG pathway cnt00920
Organism: Cedecea neteri SSMD04 (Prokaryotes > Bacteria > Enterobacteria > Cedecea)
Projected from a reference pathway through KEGG orthologs, so not all of it need apply to this organism.
Class: Metabolism > Energy metabolism

Sulfur is an essential element for life and the metabolism of organic sulfur compounds plays an important role in the global sulfur cycle. Sulfur occurs in various oxidation states ranging from +6 in sulfate to -2 in sulfide (H2S). Sulfate reduction can occur in both an energy consuming assimilatory pathway and an energy producing dissimilatory pathway. The assimilatory pathway, which is found in a wide range of organisms, produces reduced sulfur compounds for the biosynthesis of S-containing amino acids and does not lead to direct excretion of sulfide. In the dissimilatory pathway, which is restricted to obligatory anaerobic bacterial and archaeal lineages, sulfate (or sulfur) is the terminal electron acceptor of the respiratory chain producing large quantities of inorganic sulfide. Both pathways start from the activation of sulfate by reaction with ATP to form adenylyl sulfate (APS). In the assimilatory pathway APS is converted to 3'-phosphoadenylyl sulfate (PAPS) and then reduced to sulfite, and sulfite is further reduced to sulfide by the assimilatory sulfite reductase. In the dissimilatory pathway APS is directly reduced to sulfite, and sulfite is further reduced to sulfide by the dissimilatory sulfite reductase. The capacity for oxidation of sulfur is quite widespread among bacteria and archaea, comprising phototrophs and chemolithoautotrophs. The SOX (sulfur-oxidation) system is a well-known sulfur oxidation pathway and is found in both photosynthetic and non-photosynthetic sulfur-oxidizing bacteria. Green sulfur bacteria and purple sulfur bacteria carry out anoxygenic photosynthesis with reduced sulfur compounds such as sulfide and elemental sulfur, as well as thiosulfate (in some species with the SOX system), as the electron donor for photoautotrophic growth. In some chemolithoautotrophic sulfur oxidizers (such as Thiobacillus denitrificans), it has been suggested that dissimilatory sulfur reduction enzymes operate in the reverse direction, forming a sulfur oxidation pathway from sulfite to APS and then to sulfate.

Assimilatory sulfate reduction, sulfate => H2S (module M00176, complete in this genome):
1. Sulfate <=> Adenylyl sulfate. ATP + Sulfate <=> Diphosphate + Adenylyl sulfate (R00529, EC 2.7.7.4). Catalysed by sulfate adenylyltransferase subunit 1: cysN (JT31_16680); sulfate adenylyltransferase subunit 2: JT31_16675.
2. Adenylyl sulfate => 3'-Phosphoadenylyl sulfate. ATP + Adenylyl sulfate <=> ADP + 3'-Phosphoadenylyl sulfate (R00509, EC 2.7.1.25). Catalysed by adenylylsulfate kinase: JT31_16685.
3. 3'-Phosphoadenylyl sulfate => Sulfite. Thioredoxin + 3'-Phosphoadenylyl sulfate <=> Thioredoxin disulfide + Sulfite + Adenosine 3',5'-bisphosphate (R02021, EC 1.8.4.8). Catalysed by phosphoadenosine phosphosulfate reductase: JT31_16665.
4. Sulfite <=> Hydrogen sulfide. Hydrogen sulfide + 3 NADP+ + 3 H2O <=> Sulfite + 3 NADPH + 3 H+ (R00858, EC 1.8.1.2). Catalysed by sulfite reductase (NADPH) flavoprotein alpha-component: cysJ (JT31_16655); sulfite reductase (NADPH) hemoprotein beta-component: JT31_16660.

Cysteine biosynthesis, serine => cysteine (module M00021, complete in this genome):
1. L-Serine => O-Acetyl-L-serine. L-Serine + Acetyl-CoA <=> O-Acetyl-L-serine + CoA (R00586, EC 2.3.1.30). Catalysed by serine O-acetyltransferase: cysE (JT31_12080).
2. O-Acetyl-L-serine + Hydrogen sulfide => L-Cysteine. O-Acetyl-L-serine + Hydrogen sulfide <=> L-Cysteine + Acetate (R00897, EC 2.5.1.47). Catalysed by cysteine synthase: JT31_18635.

Further reactions:
- 3'-Phosphoadenylyl sulfate => Adenylyl sulfate. 3'-Phosphoadenylyl sulfate + H2O <=> Adenylyl sulfate + Orthophosphate (R00508, EC 3.1.3.7). Catalysed by 3'(2'), 5'-bisphosphate nucleotidase: JT31_09935.
- O-Succinyl-L-homoserine + Hydrogen sulfide => Succinate + L-Homocysteine. O-Succinyl-L-homoserine + Hydrogen sulfide <=> L-Homocysteine + Succinate (R01288, EC 2.5.1.48). Catalysed by cystathionine gamma-synthase: JT31_11915.
- Dimethyl sulfoxide => Dimethyl sulfide. Dimethyl sulfide + Menaquinone + H2O <=> Dimethyl sulfoxide + Menaquinol (R09501, EC 1.8.5.3). Catalysed by anaerobic dimethyl sulfoxide reductase subunit A: JT31_05235; anaerobic dimethyl sulfoxide reductase subunit B: JT31_05230; anaerobic dimethyl sulfoxide reductase subunit C: JT31_05225.
- Thiosulfate => Sulfite. Thiosulfate + Cyanide ion <=> Sulfite + Thiocyanate (R01931, EC 2.8.1.1). Catalysed by thiosulfate/3-mercaptopyruvate sulfurtransferase: JT31_00755, sseA (JT31_17760); thiosulfate sulfurtransferase: glpE (JT31_13810).
- L-Homoserine => O-Succinyl-L-homoserine. Succinyl-CoA + L-Homoserine <=> CoA + O-Succinyl-L-homoserine (R01777, EC 2.3.1.46). Catalysed by homoserine O-succinyltransferase/O-acetyltransferase: JT31_11180.
- Taurine => Sulfite. Taurine + 2-Oxoglutarate + Oxygen <=> Sulfite + Aminoacetaldehyde + Succinate + CO2 (R05320, EC 1.14.11.17). Catalysed by taurine dioxygenase: tauD (JT31_15395).
- Alkanesulfonate => Sulfite. Alkanesulfonate + Reduced FMN + Oxygen <=> Aldehyde + FMN + Sulfite + H2O (R07210, EC 1.14.14.5). Catalysed by FMN reductase: JT31_05040; alkanesulfonate monooxygenase: JT31_05050.
- Methanesulfonic acid => Sulfite. Methanesulfonic acid + Reduced FMN + Oxygen <=> FMN + Sulfite + H2O + Formaldehyde (R10206, EC 1.14.14.34, 1.14.14.5). Catalysed by FMN reductase: JT31_05040; alkanesulfonate monooxygenase: JT31_05050.

Other genes on the map:
- JT31_18590: thiosulfate transporter subunit [K02048]
- JT31_12045: sulfate transporter subunit [K23163]
- JT31_18595: sulfate/thiosulfate transporter subunit [K02046]
- cysW (JT31_18600): sulfate/thiosulfate transporter permease subunit [K02047]
- JT31_18605: sulfate/thiosulfate transporter subunit [K02045; EC 7.3.2.3]
- tauA (JT31_15380): taurine ABC transporter substrate-binding protein [K15551]
- JT31_15390: taurine transporter subunit [K15552]
- tauB (JT31_15385): taurine transporter ATP-binding subunit [K10831; EC 7.6.2.7]
- JT31_05045: alkanesulfonate transporter substrate-binding subunit [K15553]
- ssuC (JT31_05055): alkanesulfonate transporter permease subunit [K15554]
- ssuB (JT31_05060): aliphatic sulfonates transport ATP-binding subunit [K15555; EC 7.6.2.14]

Compounds on the reference map, across all species:
Acetate; Succinate; 3'-Phosphoadenylyl sulfate; Adenosine 3',5'-bisphosphate; Sulfate; L-Serine; Acetaldehyde; Sulfur; Sulfite; L-Cysteine; L-Homocysteine; Adenylyl sulfate; Taurine; L-Homoserine; Hydrogen sulfide; Thiosulfate; Methanethiol; Dimethyl sulfide; O-Acetyl-L-serine; O-Succinyl-L-homoserine; Trithionate; Tetrathionate; 2-(Methylthio)ethanesulfonate; S,S-Dimethyl-beta-propiothetin; 3-(Methylthio)propanoate; Dimethyl sulfone; Dimethyl sulfoxide; Methanesulfonic acid; Alkanesulfonate; S-Sulfanylglutathione; Polysulfide; 3-(Methylthio)propanoyl-CoA; 3-(Methylthio)acryloyl-CoA; Protein-trisulfide

Modules complete in this genome:
- Cysteine biosynthesis, serine => cysteine (M00021)
- Assimilatory sulfate reduction, sulfate => H2S (M00176)

Related pathways:
- Glycine, serine and threonine metabolism; Cysteine and methionine metabolism; Methane metabolism; Other carbon fixation pathways
